Tetrahydrofolate interconversion in Chitinibacter fontanus

Class: One-carbon metabolism. Proteins placed by automatic annotation (unreviewed entries).

Member: glycine hydroxymethyltransferase (EC 2.1.2.1). Genes: glyA (HZU75_16735, A0A7D5VBT7)
  (6R)-5,10-methylene-5,6,7,8-tetrahydrofolate + glycine + H2O = (6S)-5,6,7,8-tetrahydrofolate + L-serine [RHEA:15481]
Member: methylenetetrahydrofolate reductase (NADH) (EC 1.5.1.54); methylenetetrahydrofolate reductase [NAD(P)H] (EC 1.5.1.20). Genes: metF (HZU75_10750, A0A7D5VA56)
  (6S)-5-methyl-5,6,7,8-tetrahydrofolate + NAD(+) = (6R)-5,10-methylene-5,6,7,8-tetrahydrofolate + NADH + H(+) [RHEA:19821]
Member: methenyltetrahydrofolate cyclohydrolase (EC 3.5.4.9); methylenetetrahydrofolate dehydrogenase (NADP(+)) (EC 1.5.1.5). Genes: folD (HZU75_04465, A0A7D5ZCS9)
  (6R)-5,10-methenyltetrahydrofolate + H2O = (6R)-10-formyltetrahydrofolate + H(+) [RHEA:23700]
  (6R)-5,10-methylene-5,6,7,8-tetrahydrofolate + NADP(+) = (6R)-5,10-methenyltetrahydrofolate + NADPH [RHEA:22812]
Other members. Genes: HZU75_07120 (A0A7D5VAC4)
